Organism: Acidihalobacter ferrooxydans. Proteins placed by automatic annotation (unreviewed entries).

Sub-pathway: AMP from IMP
Step 1 of 2: adenylosuccinate synthase (EC 6.3.4.4). Genes: purA (BW247_10945, A0A1P8UI73)
  IMP + L-aspartate + GTP = N(6)-(1,2-dicarboxyethyl)-AMP + GDP + phosphate + 2 H(+) [RHEA:15753]
Step 2 of 2: adenylosuccinate lyase (EC 4.3.2.2). Genes: BW247_04240 (A0A1P8UF23)
  N(6)-(1,2-dicarboxyethyl)-AMP = fumarate + AMP [RHEA:16853]
  (2S)-2-[5-amino-1-(5-phospho-beta-D-ribosyl)imidazole-4-carboxamido]succinate = 5-amino-1-(5-phospho-beta-D-ribosyl)imidazole-4-carboxamide + fumarate [RHEA:23920]

Pathway: AMP biosynthesis via de novo pathway (purine metabolism) in Acidihalobacter ferrooxydans.
